Propanoyl-CoA degradation in Brucella suis 1330

Class: Metabolic intermediate metabolism. Proteins placed by automatic annotation (unreviewed entries).

Sub-pathway: succinyl-CoA from propanoyl-CoA
Step 1 of 3: propionyl-CoA carboxylase (EC 6.4.1.3). Genes: pccA (BS1330_I1185, A0A0H3G435)
  propanoyl-CoA + hydrogencarbonate + ATP = (S)-methylmalonyl-CoA + ADP + phosphate + H(+) [RHEA:23720]
